# Multi-process regulation > Rop-GTPase regulatory system > GTPase interactive protein kinase (NCRK)

Organism: Musa acuminata
Source: MapMan bin assignment (PLAZA 5.0)

Genes assigned to this bin (1):
- Ma06_g38420

Identifier: 27.4.6
Parent bin: Multi-process regulation > Rop-GTPase regulatory system
